Target: DNAAF4
Organism: Homo sapiens
Evidence: text mining, prediction, high-throughput screens or automatic expansion of pathway diagrams; not curated as such by hand
Identifier: Q8WXU2
Protein name: Dynein axonemal assembly factor 4

Text-mined or predicted regulation:
Transcription factors without a cited paper, each regulates transcription of DNAAF4: CEBPA, CTCF, E2F1, E2F4, ETS1, FOS, FOXA1, GATA2, GATA3, HNF4A, SPI1, STAT1, TAL1, TFAP2C [PAZAR, DoRothEA confidence D]; ELK1 [RegNetwork, TRED, DoRothEA confidence D]; FOXP1 [JASPAR, PAZAR, DoRothEA confidence C]